One subsystem of EMBL GEMs Methylobacillus rhizosphaerae Ca 68, a genome-scale metabolic model of Methylobacillus rhizosphaerae Ca 68: 4 reactions and 2 genes.
The model file names no subsystems; reactions are grouped by the subsystem or pathway that their identifiers have in BiGG, VMH, KEGG or MetaCyc, so a group may be only a fragment of its pathway.

- L-Glutamate + 3-(Imidazol-4-yl)-2-oxopropyl phosphate => 2-Oxoglutarate + H+ + L-Histidinol phosphate in the cytosol. Histidinol phosphate transaminase (EC 2.6.1.9), encoded by WP_089374765.1.
- N2-Acetyl-L-ornithine + L-Glutamate <=> N-Acetyl-L-glutamate + L Ornithine in the cytosol. Ornithine transacetylase (EC 2.3.1.35), no gene assigned.
- Reduced thioredoxin + L Methionine S oxide => H2O + L-Methionine + Oxidized thioredoxin in the cytosol. L methionine S oxide reductase  trdrd (EC 1.8.4.13, 1.8.4.14), encoded by WP_089376033.1.
- Hydrogen peroxide + L-Methionine => H2O + L Methionine S oxide in the cytosol. L methionine S oxide reductase  H2O2, encoded by WP_089376033.1.

Subsystem: Amino acids and related molecules